Cellular respiration > oxidative phosphorylation > cytochrome c oxidase complex > core components > component COX6b
Glycine max, MapMan bin assignment (PLAZA 5.0)

Identifier: 2.4.5.1.7
Parent bin: Cellular respiration > oxidative phosphorylation > cytochrome c oxidase complex > core components

Genes assigned to this bin (5):
- LOC100794661 (cytochrome c oxidase subunit 6b-1)
- LOC100306272 (putative cytochrome c oxidase subunit 6b-1)
- LOC100818321 (cytochrome c oxidase subunit 6b-2)
- LOC102665439 (cytochrome c oxidase subunit 6b-2)
- LOC100820564 (cytochrome c oxidase subunit 6b-2)
